Organism: Buchnera aphidicola (Cinara tujafilina). Proteins placed by automatic annotation (unreviewed entries).

Member: enoyl-[acyl-carrier-protein] reductase (NADH) (EC 1.3.1.9). Genes: fabI (BCTU_172, F7WZU1)
  a 2,3-saturated acyl-[ACP] + NAD(+) = a (2E)-enoyl-[ACP] + NADH + H(+) [RHEA:10240]
Member: beta-ketoacyl-[acyl-carrier-protein] synthase I (EC 2.3.1.41). Genes: fabB (BCTU_057, F7WYZ9)
  a fatty acyl-[ACP] + malonyl-[ACP] + H(+) = a 3-oxoacyl-[ACP] + holo-[ACP] + CO2 [RHEA:22836]
  (3Z)-decenoyl-[ACP] + malonyl-[ACP] + H(+) = 3-oxo-(5Z)-dodecenoyl-[ACP] + holo-[ACP] + CO2 [RHEA:54940]
Member: [acyl-carrier-protein] S-malonyltransferase (EC 2.3.1.39). Genes: fabD (BCTU_228, F7WZE8)
  holo-[ACP] + malonyl-CoA = malonyl-[ACP] + CoA [RHEA:41792]
Other members. Genes: acpP (BCTU_230, F7WZF0)

Pathway: fatty acid biosynthesis (lipid metabolism) in Buchnera aphidicola (Cinara tujafilina).
